N-acetylmuramate degradation in Streptomyces thermolilacinus SPC6

Class: Amino-sugar metabolism. Proteins placed by automatic annotation (unreviewed entries).

Member: N-acetylmuramic acid 6-phosphate etherase (EC 4.2.1.126). Genes: murQ (J116_015520, A0A1D3DTN3)
  N-acetyl-D-muramate 6-phosphate + H2O = N-acetyl-D-glucosamine 6-phosphate + (R)-lactate [RHEA:26410]
